RNA processing > messenger ribonucleoparticle (mRNP) export > TREX-2 mRNP trafficking complex > centrin component CEN1/2
Lonicera japonica, MapMan bin assignment (PLAZA 5.0)

Identifier: 16.10.2.3
Parent bin: RNA processing > messenger ribonucleoparticle (mRNP) export > TREX-2 mRNP trafficking complex

Genes assigned to this bin (1):
- Lj4A148G20
